Organism: Mycobacteroides stephanolepidis. Proteins placed by automatic annotation (unreviewed entries).

Sub-pathway: (S)-malate from isocitrate
Step 2 of 2: malate synthase (EC 2.3.3.9). Genes: glcB (MSTE_02344, A0A1Z4EXG7)
  glyoxylate + acetyl-CoA + H2O = (S)-malate + CoA + H(+) [RHEA:18181]

Pathway: glyoxylate cycle (carbohydrate metabolism) in Mycobacteroides stephanolepidis.
